UDP-N-acetyl-alpha-D-glucosamine biosynthesis in Lutimaribacter pacificus

Class: Nucleotide-sugar biosynthesis. Proteins placed by automatic annotation (unreviewed entries).

Sub-pathway: UDP-N-acetyl-alpha-D-glucosamine from N-acetyl-alpha-D-glucosamine 1-phosphate
Step 1 of 1: UDP-N-acetylglucosamine diphosphorylase (EC 2.7.7.23); glucosamine-1-phosphate N-acetyltransferase (EC 2.3.1.157). Genes: glmU (SAMN05444142_101802, A0A1H0B2Y0)
  N-acetyl-alpha-D-glucosamine 1-phosphate + UTP + H(+) = UDP-N-acetyl-alpha-D-glucosamine + diphosphate [RHEA:13509]
  alpha-D-glucosamine 1-phosphate + acetyl-CoA = N-acetyl-alpha-D-glucosamine 1-phosphate + CoA + H(+) [RHEA:13725]
